Fructose and mannose metabolism - Candidatus Fokinia solitaria
KEGG pathway fso00051
Organism: Candidatus Fokinia solitaria (Prokaryotes > Bacteria > Alphaproteobacteria > Fokinia)
Projected from a reference pathway through KEGG orthologs, so not all of it need apply to this organism.
Class: Metabolism > Carbohydrate metabolism

[Reactions]
  D-Fructose 1,6-bisphosphate => D-Fructose 6-phosphate. D-Fructose 1,6-bisphosphate + H2O <=> D-Fructose 6-phosphate + Orthophosphate (R00762, EC 3.1.3.11). Catalysed by fructose-1,6-bisphosphatase II / sedoheptulose-1,7-bisphosphatase: Fsol_00355.
  D-Fructose 1,6-bisphosphate <=> D-Glyceraldehyde 3-phosphate. D-Fructose 1,6-bisphosphate <=> Glycerone phosphate + D-Glyceraldehyde 3-phosphate (R01068, EC 4.1.2.13). Catalysed by fructose-bisphosphate aldolase, class I: Fsol_00290.
  D-Glyceraldehyde 3-phosphate <=> Glycerone phosphate (R01015, EC 5.3.1.1). Catalysed by triosephosphate isomerase (TIM): Fsol_00663.
  D-Fructose 1-phosphate <=> Glycerone phosphate + D-Glyceraldehyde (R02568, EC 4.1.2.13). Catalysed by fructose-bisphosphate aldolase, class I: Fsol_00290.
  D-Allose 6-phosphate <=> D-Allulose 6-phosphate (R09030, EC 5.3.1.6). Catalysed by ribose 5-phosphate isomerase B: Fsol_00516.
